# RNA biosynthesis > RNA polymerase II-dependent transcription > transcription co-activation > TFIId complex > component TAF15

Organism: Carpinus fangiana
Source: MapMan bin assignment (PLAZA 5.0)

Genes assigned to this bin (1):
- Cfa008720

Identifier: 15.3.4.2.10
Parent bin: RNA biosynthesis > RNA polymerase II-dependent transcription > transcription co-activation > TFIId complex
